Organism: Zobellella endophytica. Proteins placed by automatic annotation (unreviewed entries).

Sub-pathway: L-glutamate from L-proline
Step 2 of 2: L-glutamate gamma-semialdehyde dehydrogenase (EC 1.2.1.88); proline dehydrogenase (EC 1.5.5.2). Genes: C7H85_18240 (A0A2P7QTW2), C7H85_09515 (A0A2P7R5Y3)
  L-glutamate 5-semialdehyde + NAD(+) + H2O = L-glutamate + NADH + 2 H(+) [RHEA:30235]
  L-proline + a quinone = (S)-1-pyrroline-5-carboxylate + a quinol + H(+) [RHEA:23784]

Pathway: L-proline degradation into L-glutamate (amino-acid degradation) in Zobellella endophytica.
